Organism: Posidoniimonas polymericola. Proteins placed by automatic annotation (unreviewed entries).

Member: UDP-N-acetylmuramate dehydrogenase (EC 1.3.1.98). Genes: murB (Pla123a_29830, A0A5C5YKQ8)
  UDP-N-acetyl-alpha-D-muramate + NADP(+) = UDP-N-acetyl-3-O-(1-carboxyvinyl)-alpha-D-glucosamine + NADPH + H(+) [RHEA:12248]

Pathway: peptidoglycan biosynthesis (cell wall biogenesis) in Posidoniimonas polymericola.
